NAD(+) biosynthesis in Paraclostridium bifermentans

Class: Cofactor biosynthesis. Proteins placed by automatic annotation (unreviewed entries).

Sub-pathway: nicotinate D-ribonucleotide from nicotinate
Step 1 of 1: nicotinate phosphoribosyltransferase (EC 6.3.4.21). Genes: D4A35_10495 (A0A1X2JEC2)
  5-phospho-alpha-D-ribose 1-diphosphate + nicotinate + ATP + H2O = nicotinate beta-D-ribonucleotide + ADP + phosphate + diphosphate [RHEA:36163]

Sub-pathway: deamido-NAD(+) from nicotinate D-ribonucleotide
Step 1 of 1: nicotinate-nucleotide adenylyltransferase (EC 2.7.7.18). Genes: nadD (D4A35_06905, A0A5P3XD84)
  nicotinate beta-D-ribonucleotide + ATP + H(+) = deamido-NAD(+) + diphosphate [RHEA:22860]

Sub-pathway: NAD(+) from deamido-NAD(+) (ammonia route)
Step 1 of 1: NAD(+) synthase (EC 6.3.1.5). Genes: nadE (D4A35_13320, A0A5P3XHP9)
  deamido-NAD(+) + NH4(+) + ATP = AMP + diphosphate + NAD(+) + H(+) [RHEA:21188]
